MapMan bin: Protein homeostasis > ubiquitin-proteasome system > ubiquitin-fold protein conjugation > ubiquitin conjugation (ubiquitylation) > ubiquitin-ligase E3 activities > HECT-type E3 ligase activities
Species: Spirodela polyrhiza
Database: MapMan bin assignment (PLAZA 5.0)
Identifier: 19.2.2.1.4.1
Parent bin: Protein homeostasis > ubiquitin-proteasome system > ubiquitin-fold protein conjugation > ubiquitin conjugation (ubiquitylation) > ubiquitin-ligase E3 activities
Child terms with annotated genes: Protein homeostasis > ubiquitin-proteasome system > ubiquitin-fold protein conjugation > ubiquitin conjugation (ubiquitylation) > ubiquitin-ligase E3 activities > HECT-type E3 ligase activities > monomeric E3 ubiquitin ligase (HECT) (8)

Protein homeostasis > ubiquitin-proteasome system > ubiquitin-fold protein conjugation > ubiquitin conjugation (ubiquitylation) > ubiquitin-ligase E3 activities > HECT-type E3 ligase activities > monomeric E3 ubiquitin ligase (HECT) (8):
Spipo10G0026600, Spipo0G0060100, Spipo1G0067600, Spipo23G0031800, Spipo17G0029100, Spipo9G0001500, Spipo3G0077000, Spipo10G0036100
